# Scf00001.g288 targets

Organism: Utricularia gibba
Source: PlantRegMap
Method: promoter motif matches that lie in conserved elements or pass the FunTFBS conservation filter

Targets with a motif in a conserved element (15):
Scf00127.g9770, Scf00100.g8423, Scf00762.g21520, Scf00127.g9789, Scf00092.g8032, Scf00420.g17370, Scf00100.g8422, Scf00045.g5080, Scf00414.g17244, Scf00242.g13595, Scf00001.g220, Scf00845.g22206, Scf00153.g10764, Scf00313.g15249, Scf00238.g13514
